HDR through MMEJ (alt-NHEJ)

Organism: Xenopus tropicalis
Source: Reactome R-XTR-5685939

Inferred computationally, by protein orthology, from the curated human pathway; names of forms and residue numbers follow that pathway's proteins.

Parent pathway: Homology Directed Repair

PMID: 25642963, 25643323, 25789972, 20483915, 19357644, 16012167, 21816818, 25642960, 25201414

Steps in order:

(1) MRN and RBBP8 resect DNA DSBs in MMEJ
Equation: H2O + DNA DSB:MRN:RBBP8 => dNTP + Microhomologous 3'-ssDNA overhangs-DSB:MRN:RBBP8
Location: nucleoplasm
Enzyme or catalyst: DNA DSB:MRN:RBBP8, DNA endonuclease activity
Where:
  DNA DSB:MRN:RBBP8 = complex of DNA DSBs:MRN, RBBP8 homotetramer
  DNA DSBs:MRN = complex of DNA double-strand break ends, MRN
  MRN = complex of RAD50, Ghost homologue of NBN, mre11
  RBBP8 homotetramer = complex of 4 RBBP8
  dNTP = 2'-deoxyribonucleoside triphosphate
  Microhomologous 3'-ssDNA overhangs-DSB:MRN:RBBP8 = complex of Microhomologous 3'-ssDNA overhangs-DSB:MRN, RBBP8 homotetramer
  Microhomologous 3'-ssDNA overhangs-DSB:MRN = complex of MRN, microhomologous 3'-ssDNA overhangs-DSB
PMID: 19357644, 20647759
Next: step 2

(2) PARP1 or PARP2, FEN1 and POLQ are recruited to MMEJ site
Equation: FEN1 + Microhomologous 3'-ssDNA overhangs-DSB:MRN:RBBP8 + PARP1,PARP2 dimers + POLQ homodimer => Annealed microhomologous 3'-ssDNA overhangs-DSB:MRN:RBBP8:PARP1,PARP2:FEN1:POLQ
Location: nucleoplasm
Where:
  PARP1,PARP2 dimers = complex of 2 PARP1
  POLQ homodimer = complex of 2 POLQ
  Annealed microhomologous 3'-ssDNA overhangs-DSB:MRN:RBBP8:PARP1,PARP2:FEN1:POLQ = complex of FEN1, PARP1,PARP2 dimers, Annealed microhomologous 3'-ssDNA overhangs-DSB:MRN:RBBP8, POLQ homodimer
  Annealed microhomologous 3'-ssDNA overhangs-DSB:MRN:RBBP8 = complex of Annealed microhomologous 3'-ssDNA overhangs-DSB:MRN, RBBP8 homotetramer
  Annealed microhomologous 3'-ssDNA overhangs-DSB:MRN = complex of Annealed microhomologous 3'-ssDNA overhangs-DSB, MRN
PMID: 25642963, 25643323, 25789972, 20483915, 15135726, 11440997, 16012167, 11340072, 25642960
Next: step 3

(3) POLQ extends annealed 3'-ssDNA overhangs in MMEJ
Equation: Annealed microhomologous 3'-ssDNA overhangs-DSB:MRN:RBBP8:PARP1,PARP2:FEN1:POLQ + dNTP => Extended microhomologous 3'-ssDNA overhangs-flap-DSB:MRN:RBBP8:PARP1,PARP2:FEN1:POLQ + PPi
Location: nucleoplasm
Enzyme or catalyst: Annealed microhomologous 3'-ssDNA overhangs-DSB:MRN:RBBP8:PARP1,PARP2:FEN1:POLQ, DNA-directed DNA polymerase activity (active unit: POLQ homodimer) (EC 2.7.7.7)
Negative regulators: RAD52 heptamer | BRCA2
Where:
  Extended microhomologous 3'-ssDNA overhangs-flap-DSB:MRN:RBBP8:PARP1,PARP2:FEN1:POLQ = complex of FEN1, PARP1,PARP2 dimers, POLQ homodimer, Extended microhomologous 3'-ssDNA overhangs-flap-DSB:MRN:RBBP8
  Extended microhomologous 3'-ssDNA overhangs-flap-DSB:MRN:RBBP8 = complex of RBBP8 homotetramer, Extended microhomologous 3'-ssDNA overhangs-flap-DSB:MRN
  Extended microhomologous 3'-ssDNA overhangs-flap-DSB:MRN = complex of Extended microhomologous 3'-ssDNA overhans-flap-DSB, MRN
  RAD52 heptamer = complex of 7 Homologues of RAD52
  Homologues of RAD52 = any of RAD52
PMID: 25642963, 25643323, 25642960, 34616022, 29133916
Next: step 4

(4) PARP1,PARP2 dimers bound to MMEJ sites autoPARylate
Equation: Extended microhomologous 3'-ssDNA overhangs-flap-DSB:MRN:RBBP8:PARP1,PARP2:FEN1:POLQ + NAD => Extended microhomologous 3'-ssDNA overhangs-flap-DSB:MRN:RBBP8:FEN1 + NAM + POLQ homodimer + PAR-PARP1,PAR-PARP2 dimers
Location: nucleoplasm
Enzyme or catalyst: Extended microhomologous 3'-ssDNA overhangs-flap-DSB:MRN:RBBP8:PARP1,PARP2:FEN1:POLQ, NAD+ poly-ADP-ribosyltransferase activity (active unit: PARP1,PARP2 dimers) (EC 2.4.2.30)
Where:
  Extended microhomologous 3'-ssDNA overhangs-flap-DSB:MRN:RBBP8:FEN1 = complex of FEN1, Extended microhomologous 3'-ssDNA overhangs-flap-DSB:MRN:RBBP8
  NAM = nicotinamide
  PAR-PARP1,PAR-PARP2 dimers = complex of 2 PAR-PARP1
  PAR-PARP1: with L-glutamyl-5-poly(ADP-ribose)
PMID: 25642963, 8003475, 20483915, 11440997
Next: step 5

(5) FEN1 cleaves displaced ssDNA flaps during MMEJ
Equation: Extended microhomologous 3'-ssDNA overhangs-flap-DSB:MRN:RBBP8:FEN1 + H2O => FEN1 + 2 Flap + Extended microhomologous 3'-ssDNA overhangs-DSB:MRN:RBBP8
Location: nucleoplasm
Enzyme or catalyst: Extended microhomologous 3'-ssDNA overhangs-flap-DSB:MRN:RBBP8:FEN1, 5'-flap endonuclease activity (active unit: FEN1)
Where:
  Extended microhomologous 3'-ssDNA overhangs-DSB:MRN:RBBP8 = complex of RBBP8 homotetramer, Extended microhomologous 3'-ssDNA overhangs-DSB:MRN
  Extended microhomologous 3'-ssDNA overhangs-DSB:MRN = complex of MRN, Extended microhomologous 3'-ssDNA overhangs-DSB
PMID: 25643323, 9214649, 25789972, 15561706, 16012167
Next: step 6

(6) MRN recruits LIG3:XRCC1 to MMEJ sites
Equation: LIG3:XRCC1 + Extended microhomologous 3'-ssDNA overhangs-DSB:MRN:RBBP8 => Extended microhomologous 3'-ssDNA overhangs-DSB:MRN:RBBP8:LIG3:XRCC1
Location: nucleoplasm
Where:
  LIG3:XRCC1 = complex of LIG3, XRCC1
  Extended microhomologous 3'-ssDNA overhangs-DSB:MRN:RBBP8:LIG3:XRCC1 = complex of LIG3:XRCC1, Extended microhomologous 3'-ssDNA overhangs-DSB:MRN:RBBP8
PMID: 21816818

Participating genes (10): brca2, fen1, lig3, mre11, parp1, polq, rad50, rad52, rbbp8, xrcc1